IMP biosynthesis via salvage pathway in Heliomicrobium undosum

Class: Purine metabolism. Proteins placed by automatic annotation (unreviewed entries).

Sub-pathway: IMP from hypoxanthine
Step 1 of 1: hypoxanthine phosphoribosyltransferase (EC 2.4.2.8). Genes: hpt (GTO91_14325, A0A845L2R1)
  IMP + diphosphate = hypoxanthine + 5-phospho-alpha-D-ribose 1-diphosphate [RHEA:17973]
  GMP + diphosphate = guanine + 5-phospho-alpha-D-ribose 1-diphosphate [RHEA:25424]
